AGORA2 Bifidobacterium longum ERR2221351: Ubiquinone and other terpenoid-quinone biosynthesis
Organism: Bifidobacterium longum ERR2221351
18 reactions.

1. Chorismate pyruvate lyase, EC 4.1.3.40
   chorismate => 4-hydroxybenzoate + Pyruvate  (cytosol)

2. Hydroxybenzoate octaprenyltransferase, EC 2.5.1.39
   4-hydroxybenzoate + all-trans-Octaprenyl diphosphate => 3-Octaprenyl-4-hydroxybenzoate + Diphosphate  (cytosol)

3. Octaprenyl-hydroxybenzoate decarboxylase, EC 4.1.1.-
   3-Octaprenyl-4-hydroxybenzoate + H+ => 2-Octaprenylphenol + CO2  (cytosol)

4. 2-Octaprenylphenol hydroxylase (anaerobic)
   2-Octaprenylphenol + 2 ATP + 3 H2O + NAD+ => 2-Octaprenyl-6-hydroxyphenol + 2 ADP + 3 H+ + NADH + 2 phosphate  (cytosol)

5. 2-octaprenyl-6-hydroxyphenol methylase, EC 2.1.1.222, 2.1.1.64
   2-Octaprenyl-6-hydroxyphenol + S-Adenosyl-L-methionine => 2-Octaprenyl-6-methoxyphenol + S-Adenosyl-L-homocysteine + H+  (cytosol)

6. 2-octaprenyl-6-methoxyphenol hydroxylase (anaerobic), EC 1.14.13.-
   2-Octaprenyl-6-methoxyphenol + 2 ATP + 3 H2O + NAD+ => 2-Octaprenyl-6-methoxy-1,4-benzoquinol + 2 ADP + 3 H+ + NADH + 2 phosphate  (cytosol)

7. 2-Octaprenyl-6-methoxy-benzoquinol methylase, EC 2.1.1.201
   2-Octaprenyl-6-methoxy-1,4-benzoquinol + S-Adenosyl-L-methionine => 2-Octaprenyl-3-methyl-6-methoxy- 1,4-benzoquinol + S-Adenosyl-L-homocysteine + H+  (cytosol)

8. 2-Octaprenyl-3-methyl-6-methoxy-1,4-benzoquinol hydroxylase (anaerobic), EC 1.14.13.-
   2-Octaprenyl-3-methyl-6-methoxy- 1,4-benzoquinol + 2 ATP + 3 H2O + NAD+ => 2-Octaprenyl-3-methyl-5-hydroxy-6-methoxy-1,4-benzoquinol + 2 ADP + 3 H+ + NADH + 2 phosphate  (cytosol)

9. 3-Dimethylubiquinonol 3-methyltransferase, EC 2.1.1.64
   2-Octaprenyl-3-methyl-5-hydroxy-6-methoxy-1,4-benzoquinol + S-Adenosyl-L-methionine => S-Adenosyl-L-homocysteine + H+ + Ubiquinol-8  (cytosol)

10. S-adenosylmethione:2-demthylmenaquinone methyltransferase (menaquinone 7), reversed, EC 2.1.1.163
   S-Adenosyl-L-homocysteine + H+ + Menaquinone 7 => 2-Demethylmenaquinone 7 + S-Adenosyl-L-methionine  (cytosol)

11. 1,4-dihydroxy-2-naphthoate polyprenyltransferase, EC 2.5.1.74
   2-Demethylmenaquinone 7 + CO2 + NADH + Diphosphate => 1,4-Dihydroxy-2-naphthoate + all-trans-Heptaprenyl diphosphate + NAD+  (cytosol)

12. 1,4-dihydroxy-2-naphthoate octaprenyltransferase, EC 2.5.1.74
   1,4-Dihydroxy-2-naphthoate + H+ + all-trans-Octaprenyl diphosphate => 2-Demethylmenaquinol 8 + CO2 + Diphosphate  (cytosol)

13. S-adenosylmethione:2-demthylmenaquinole methyltransferase (menaquinone 8), EC 2.1.1.163
   2-Demethylmenaquinol 8 + S-Adenosyl-L-methionine => S-Adenosyl-L-homocysteine + H+ + Menaquinol 8  (cytosol)

14. 2 succinyl 6 hydroxy 2 4 cyclohexadiene 1 carboxylate synthase, EC 4.2.99.20, 2.2.1.9
   2-Oxoglutarate + H+ + Isochorismate <=> 2-Succinyl-6-hydroxy-2,4-cyclohexadiene-1-carboxylate + CO2 + Pyruvate  (cytosol)

15. O-succinylbenzoate-CoA synthase, EC 4.2.1.-
   2-Succinyl-6-hydroxy-2,4-cyclohexadiene-1-carboxylate => H2O + o-Succinylbenzoate  (cytosol)

16. o-succinylbenzoate-CoA ligase, EC 6.2.1.26
   ATP + CoA + o-Succinylbenzoate => AMP + Diphosphate + O-Succinylbenzoyl-CoA  (cytosol)

17. naphthoate synthase, EC 4.1.3.36
   O-Succinylbenzoyl-CoA => CoA + 1,4-Dihydroxy-2-naphthoate  (cytosol)

18. isochorismate synthase, EC 5.4.99.6
   chorismate <=> Isochorismate  (cytosol)